Selenocysteinyl-tRNA(Sec) biosynthesis in Acinetobacter larvae

Class: Aminoacyl-tRNA biosynthesis. Proteins placed by automatic annotation (unreviewed entries).

Sub-pathway: L-seryl-tRNA(Sec) from L-serine and tRNA(Sec)
Step 1 of 1: serine--tRNA ligase (EC 6.1.1.11). Genes: serS (BFG52_04175, A0A1B2LXH1)
  tRNA(Sec) + L-serine + ATP = L-seryl-tRNA(Sec) + AMP + diphosphate + H(+) [RHEA:42580]
  tRNA(Ser) + L-serine + ATP = L-seryl-tRNA(Ser) + AMP + diphosphate + H(+) [RHEA:12292]
